Protoheme biosynthesis in Shewanella loihica PV-4

Class: Porphyrin-containing compound metabolism. Proteins placed by automatic annotation (unreviewed entries).

Sub-pathway: protoheme from protoporphyrin-IX
Step 1 of 1: protoporphyrin ferrochelatase (EC 4.98.1.1); coproporphyrin ferrochelatase (EC 4.99.1.9). Genes: hemH (Shew_1140, A3QC13), hemH (Shew_2229, A3QF47)
  heme b + 2 H(+) = protoporphyrin IX + Fe(2+) [RHEA:22584]
  Fe-coproporphyrin III + 2 H(+) = coproporphyrin III + Fe(2+) [RHEA:49572]

Not placed at a step:
Other members. Genes: Shew_0315 (A3Q9N9)
